AMP biosynthesis via salvage pathway in Angiostrongylus cantonensis

Class: Purine metabolism. Proteins placed by automatic annotation (unreviewed entries).

Sub-pathway: AMP from adenosine
Step 1 of 1: adenosine kinase (EC 2.7.1.20). Genes: F5GTH2, A0A158P6X1
  adenosine + ATP = AMP + ADP + H(+) [RHEA:20824]
